MapMan bin: Coenzyme metabolism > NAD/NADP biosynthesis > nicotinamide/nicotinate mononucleotide adenylyltransferase
Species: Sorghum bicolor
Database: MapMan bin assignment (PLAZA 5.0)
Identifier: 7.9.3
Parent bin: Coenzyme metabolism > NAD/NADP biosynthesis

Genes assigned to this bin (1):
- LOC8056434 (nicotinamide/nicotinic acid mononucleotide adenylyltransferase)
